A KEGG organism pathway
Organism: Sphingobium indicum UT26S (Prokaryotes > Bacteria > Alphaproteobacteria > Sphingobium)
Projected from a reference pathway through KEGG orthologs, so not all of it need apply to this organism.

Reactions:
- Anthranilate => Catechol. Anthranilate + Oxygen + NADH + H+ <=> Catechol + Ammonia + CO2 + NAD+ (R00823, EC 1.14.12.1). Catalysed by anthranilate 1,2-dioxygenase large subunit: andAc (SJA_C1-25220); anthranilate 1,2-dioxygenase small subunit: andAd (SJA_C1-25230); anthranilate 1,2-dioxygenase ferredoxin component: andAb (SJA_C1-25240).
- Anthranilate => Catechol. Anthranilate + Oxygen + NADPH + H+ <=> Catechol + Ammonia + CO2 + NADP+ (R00825, EC 1.14.12.1). Catalysed by anthranilate 1,2-dioxygenase large subunit: andAc; anthranilate 1,2-dioxygenase small subunit: andAd; anthranilate 1,2-dioxygenase ferredoxin component: andAb.
- Benzoyl phosphate => Benzoate. Benzoyl phosphate + H2O <=> Benzoate + Orthophosphate (R01421, EC 3.6.1.7). Catalysed by acylphosphatase: acyP (SJA_C1-16820).
- Vanillate => 3,4-Dihydroxybenzoate. Vanillate + Oxygen + NADH + H+ <=> 3,4-Dihydroxybenzoate + NAD+ + H2O + Formaldehyde (R05274, EC 1.14.13.82). Catalysed by vanillate monooxygenase ferredoxin subunit: vanB (SJA_P1-01380).
- Vanillate => 3,4-Dihydroxybenzoate. Vanillate + Tetrahydrofolate <=> 3,4-Dihydroxybenzoate + 5-Methyltetrahydrofolate (R10136, EC 2.1.1.341). Catalysed by vanillate/3-O-methylgallate O-demethylase: SJA_C2-01210.
- Crotonoyl-CoA => (S)-3-Hydroxybutanoyl-CoA. (S)-3-Hydroxybutanoyl-CoA <=> Crotonoyl-CoA + H2O (R03026, EC 4.2.1.17). Catalysed by enoyl-CoA hydratase: paaG (SJA_C1-20730).
- 3-O-Methylgallate => Gallate. 3-O-Methylgallate + Tetrahydrofolate <=> Gallate + 5-Methyltetrahydrofolate (R09271, EC 2.1.1.341). Catalysed by vanillate/3-O-methylgallate O-demethylase: SJA_C2-01210.
- 5,5'-Dehydrodivanillate => 2,2',3-Trihydroxy-3'-methoxy-5,5'-dicarboxybiphenyl. 5,5'-Dehydrodivanillate + Oxygen + NADPH + H+ <=> 2,2',3-Trihydroxy-3'-methoxy-5,5'-dicarboxybiphenyl + NADP+ + H2O + Formaldehyde (R09275). Catalysed by 5,5'-dehydrodivanillate O-demethylase oxygenase subunit: ligX (SJA_C1-02290).
- 5-Carboxyvanillic acid => Vanillate. 5-Carboxyvanillic acid <=> Vanillate + CO2 (R09278). Catalysed by 5-carboxyvanillate decarboxylase: SJA_C1-13580.

This pathway is Aminobenzoate degradation - Sphingobium indicum UT26S.
KEGG pathway sjp00627
Class: Metabolism > Xenobiotics biodegradation and metabolism
